Glycerophospholipid metabolism in Rhizobium gallicum bv. gallicum R602sp

Class: Membrane lipid metabolism. Proteins placed by automatic annotation (unreviewed entries).

Member: glycerol-3-phosphate dehydrogenase [NAD(P)(+)] (EC 1.1.1.94); glycerol-3-phosphate dehydrogenase (NAD(+)) (EC 1.1.1.8). Genes: gpsA (RGR602_CH03822, A0A0B4X7H0)
  sn-glycerol 3-phosphate + NAD(+) = dihydroxyacetone phosphate + NADH + H(+) [RHEA:11092]
  sn-glycerol 3-phosphate + NADP(+) = dihydroxyacetone phosphate + NADPH + H(+) [RHEA:11096]
